# Phenylalanine metabolism - Populus alba (white poplar)
KEGG pathway palz00360
Organism: Populus alba (white poplar) (Eukaryotes > Plants > Eudicots > Willow family)
The steps and any description are KEGG's general ones. This genome's genes are matched to them by orthology.
Class: Metabolism > Amino acid metabolism

[Reactions]
5-Carboxy-2-pentenoyl-CoA => (3S)-3-Hydroxyadipyl-CoA. 5-Carboxy-2-pentenoyl-CoA + H2O <=> (3S)-3-Hydroxyadipyl-CoA (R06942, EC 4.2.1.17). Catalysed by enoyl-CoA hydratase: 118046139, 118062452.
(3S)-3-Hydroxyadipyl-CoA => 3-Oxoadipyl-CoA. (3S)-3-Hydroxyadipyl-CoA + NAD+ <=> 3-Oxoadipyl-CoA + NADH + H+ (R06941, EC 1.1.1.157). Catalysed by 3-hydroxybutyryl-CoA dehydrogenase: 118038190.
Phenylpyruvate <=> L-Phenylalanine. L-Phenylalanine + 2-Oxoglutarate <=> Phenylpyruvate + L-Glutamate (R00694, EC 2.6.1.1, 2.6.1.5, 2.6.1.9). Catalysed by aspartate aminotransferase, chloroplastic: 118050194, 118051095; tyrosine aminotransferase: 118038355, 118049844, 118049846, 118049847, 118059576, 118059577; histidinol-phosphate aminotransferase: 118035524; aspartate aminotransferase, cytoplasmic: 118051656, 118053496, 118053497; aspartate aminotransferase, mitochondrial: 118035627, 118041806, 118048142; bifunctional aspartate aminotransferase and glutamate/aspartate-prephenate aminotransferase: 118031765, 118043552.
Phenylpyruvate => 2-Hydroxyphenylacetate. Phenylpyruvate + Oxygen <=> 2-Hydroxyphenylacetate + CO2 (R01372, EC 1.13.11.27). Catalysed by 4-hydroxyphenylpyruvate dioxygenase: 118049244.
Phenylpyruvate <=> 2-Hydroxy-3-phenylpropenoate (R01378, EC 5.3.2.1). Catalysed by phenylpyruvate tautomerase: 118033601, 118039354, 118039355, 118039356, 118048161, 118048165, 118056124, 118056153.
2-Phenylacetamide => Phenylacetic acid. 2-Phenylacetamide + H2O <=> Phenylacetic acid + Ammonia (R02540, EC 3.5.1.4). Catalysed by amidase: 118040485, 118040486, 118040488, 118058784, 118058785, 118060810, 118060811.
L-Phenylalanine => trans-Cinnamate. L-Phenylalanine <=> trans-Cinnamate + Ammonia (R00697, EC 4.3.1.24). Catalysed by phenylalanine ammonia-lyase: 118045919, 118048308, 118052332, 118060001, 118060002.
L-Phenylalanine => Phenethylamine. L-Phenylalanine <=> Phenethylamine + CO2 (R00699, EC 4.1.1.28). Catalysed by aromatic-L-amino-acid/L-tryptophan decarboxylase: 118036529, 118037453, 118047365, 118050027, 118053337.
Phenethylamine <=> Phenylacetaldehyde. Phenethylamine + Oxygen + H2O <=> Phenylacetaldehyde + Ammonia + Hydrogen peroxide (R02613, EC 1.4.3.21). Catalysed by primary-amine oxidase: 118036096, 118036097, 118044812, 118045373, 118046580, 118046581, 118046583, 118046624, 118055861, 118057443.
